Pathway: Protein export - Deinococcus irradiatisoli
KEGG pathway dez03060
Organism: Deinococcus irradiatisoli (Prokaryotes > Bacteria > Deinococcota > Deinococcus)
Derived from the reference map by orthology, which does not show that the pathway is active here.
Class: Genetic Information Processing > Folding, sorting and degradation

## Genes
  DKM44_01615: preprotein translocase subunit SecY [K03076]
  DKM44_05380: preprotein translocase subunit SecE [K03073]
  secG (DKM44_11465): preprotein translocase subunit SecG [K03075]
  DKM44_11960: protein translocase subunit SecDF [K12257]
  DKM44_04240: preprotein translocase YidC [K03217]
  DKM44_08915: preprotein translocase subunit SecA [K03070; EC 7.4.2.8]
  ffh (DKM44_05220): signal recognition particle protein [K03106; EC 3.6.5.4]
  ffs (DKM44_02985): signal recognition particle sRNA small type [K01983]
  DKM44_07450: signal recognition particle-docking protein FtsY [K03110]
  DKM44_07240: twin-arginine translocase TatA/TatE family subunit [K03116]
  DKM44_11420: twin-arginine translocase TatA/TatE family subunit [K03116]
  tatC (DKM44_11425): twin-arginine translocase subunit TatC [K03118]
  lepB (DKM44_03635): signal peptidase I [K03100; EC 3.4.21.89]
  lepB (DKM44_12060): signal peptidase I [K03100; EC 3.4.21.89]
  lspA (DKM44_09710): signal peptidase II [K03101; EC 3.4.23.36]
